A KEGG organism pathway
Organism: Phodopus roborovskii (desert hamster) (Eukaryotes > Animals > Mammals > Rodents)
Projected from a reference pathway through KEGG orthologs, so not all of it need apply to this organism.

[Reaction sequence 1 (genes listed for only part of it)]
Step 1: D-Glucose 1-phosphate => UDP-glucose. UTP + D-Glucose 1-phosphate <=> Diphosphate + UDP-glucose (R00289, EC 2.7.7.9). Catalysed by UTP--glucose-1-phosphate uridylyltransferase: Ugp2 (127233977).
Step 2: UDP-glucose => Amylose. UDP-glucose + Amylose <=> UDP + Amylose (R00292, EC 2.4.1.11). Catalysed by glycogen synthase: Gys2 (127213091), Gys1 (127213697), 127215592; glycogenin: Gyg1 (127223383).
Step 3: From the substrate of step 1: D-Glucose 1-phosphate => ADP-glucose. Reaction R00948. No gene is listed for this step.
Step 4: ADP-glucose => Amylose. Reaction R02421. No gene is listed for this step.
Step 5: Amylose <=> Starch (R02110, EC 2.4.1.18). Catalysed by 1,4-alpha-glucan branching enzyme: Gbe1 (127227431).

[Reaction sequence 2]
Step 1: Starch => D-Glucose 1-phosphate. Starch + Orthophosphate <=> Amylose + D-Glucose 1-phosphate (R02111, EC 2.4.1.1). Catalysed by glycogen phosphorylase: Pygm (127228731), Pygb (127228866), Pygl (127230657); glycogen debranching enzyme: Agl (127223100).
Step 2: D-Glucose 1-phosphate <=> D-Glucose 6-phosphate (R08639, EC 5.4.2.2). Catalysed by phosphoglucomutase: Pgm1 (127224974), 127230735.

[Further reactions]
* D-Glucose => D-Glucose 6-phosphate. ATP + D-Glucose <=> ADP + D-Glucose 6-phosphate (R00299, EC 2.7.1.1, 2.7.1.2). Catalysed by hexokinase: Hk1 (127224002), Hkdc1 (127224033), Hk3 (127229204), Hk2 (127235467); glucokinase: Gck (127233921).
* D-Glucose 6-phosphate => D-Glucose. D-Glucose 6-phosphate + H2O <=> D-Glucose + Orthophosphate (R00303, EC 3.1.3.9). Catalysed by glucose-6-phosphatase: G6pc1 (127216693), G6pc3 (127217401), G6pc2 (127221880).
* alpha,alpha-Trehalose => D-Glucose. alpha,alpha-Trehalose + H2O <=> 2 D-Glucose (R00010, EC 3.2.1.28). Catalysed by alpha,alpha-trehalase: Treh (127231621).
* D-Glucose 6-phosphate <=> D-Fructose 6-phosphate (R00771, EC 5.3.1.9). Catalysed by glucose-6-phosphate isomerase: Gpi (127238636).
* D-Glucose 1-phosphate => alpha-D-Glucose 1,6-bisphosphate. 3-Phospho-D-glyceroyl phosphate + D-Glucose 1-phosphate <=> 3-Phospho-D-glycerate + alpha-D-Glucose 1,6-bisphosphate (R01660, EC 2.7.1.106). Catalysed by glucose-1,6-bisphosphate synthase: Pgm2l1 (127227956).
* Cellobiose => D-Glucose. Cellobiose + H2O <=> 2 D-Glucose (R00306, EC 3.2.1.21). Catalysed by beta-glucosidase: 127213633.
* Cellodextrin => Cellobiose + D-Glucose. Cellodextrin + (n-2) H2O <=> (n-2) D-Glucose + Cellobiose (R02887, EC 3.2.1.21). Catalysed by beta-glucosidase: 127213633.
* Starch => D-Glucose. Starch + H2O <=> D-Glucose + Starch (R01790, EC 3.2.1.3). Catalysed by maltase-glucoamylase: 127214238, 127214309.
* Starch <=> Dextrin + Maltose (R02112, EC 3.2.1.1). Catalysed by alpha-amylase: 127223122, 127223123, 127223124.
* Maltose => D-Glucose. Maltose + H2O <=> 2 D-Glucose (R00028, EC 3.2.1.20). Catalysed by maltase-glucoamylase: 127214238, 127214309; lysosomal alpha-glucosidase: Gaa (127219992); neutral alpha-glucosidase C: Ganc (127221593).
* Dextrin => D-Glucose. Dextrin + H2O <=> D-Glucose + Dextrin (R01791, EC 3.2.1.10, 3.2.1.3). Catalysed by sucrase-isomaltase: Si (127232655); maltase-glucoamylase: 127214238, 127214309.
* Maltodextrin => Maltose. Maltodextrin + H2O <=> Maltose (R11262, EC 3.2.1.1). Catalysed by alpha-amylase: 127223122, 127223123, 127223124.
* UDP-glucose => D-Glucose 1-phosphate. UDP-glucose + H2O <=> UMP + D-Glucose 1-phosphate (R00287, EC 3.6.1.9). Catalysed by ectonucleotide pyrophosphatase/phosphodiesterase family member 1/3: Enpp3 (127215072), Enpp1 (127215077).
* Sucrose => D-Glucose + D-Fructose. Sucrose + H2O <=> D-Fructose + D-Glucose (R00801, EC 3.2.1.10, 3.2.1.20, 3.2.1.48). Catalysed by sucrase-isomaltase: Si; maltase-glucoamylase: 127214238, 127214309; lysosomal alpha-glucosidase: Gaa; neutral alpha-glucosidase C: Ganc.
* D-Fructose => D-Fructose 6-phosphate. ATP + D-Fructose <=> ADP + D-Fructose 6-phosphate (R00760, EC 2.7.1.1). Catalysed by hexokinase: Hk1, Hkdc1, Hk3, Hk2.
* Isomaltose => D-Glucose. Isomaltose + H2O <=> alpha-D-Glucose + D-Glucose (R01718, EC 3.2.1.10). Catalysed by sucrase-isomaltase: Si.
* beta-D-Glucoside => D-Glucose. beta-D-Glucoside + H2O <=> D-Glucose + ROH (R03527, EC 3.2.1.21). Catalysed by beta-glucosidase: 127213633.

[Other genes on the map]
* Pgm2 (127213567): phosphopentomutase [K15779; EC 5.4.2.2, 5.4.2.7]

Name of this pathway: Starch and sucrose metabolism - Phodopus roborovskii (desert hamster)
KEGG pathway prob00500
Class: Metabolism > Carbohydrate metabolism

[Modules complete in this genome]
* Glycogen degradation, glycogen => glucose-6P (M00855)
* Glycogen biosynthesis, glucose-1P => glycogen/starch (M00854)
